Target: ZNF567
Organism: Homo sapiens
Evidence: text mining, prediction, high-throughput screens or automatic expansion of pathway diagrams; not curated as such by hand
Identifier: Q8N184
Protein name: Zinc finger protein 567

Text-mined or predicted regulation:
- E2F4 (Transcription factor E2F4) regulates transcription of ZNF567 [HTRIdb, PAZAR, DoRothEA confidence D; PMID 17531812]
- Transcription factors without a cited paper, each regulates transcription of ZNF567: ETS1, FOS, TFAP2C [PAZAR, DoRothEA confidence D]; HNF4A [JASPAR, PAZAR, DoRothEA confidence C]; SETDB1 [ReMap, DoRothEA confidence D]; ZNF274 [ARACNe-GTEx, ReMap, DoRothEA confidence C]